Plant cellulose biosynthesis in Sesamum indicum

Class: Glycan metabolism. Proteins placed by automatic annotation (unreviewed entries).

Member: cellulose synthase (UDP-forming) (EC 2.4.1.12). Genes: LOC105156633 (A0A6I9SMH7), LOC105159398 (A0A6I9SVM7), LOC105163451 (A0A6I9T7I9), LOC105162904 (A0A6I9TAJ8), LOC105164592 (A0A6I9TB06), LOC105166326 (A0A6I9TG85), LOC105167840 (A0A6I9TN69), LOC105169112 (A0A6I9TPY6), LOC105173490 (A0A6I9U0N5), LOC105171119 (A0A6I9U955), LOC105179361 (A0A6I9UL71), LOC105179505 (A0A8M8UT41)
  [(1->4)-beta-D-glucosyl](n) + UDP-alpha-D-glucose = [(1->4)-beta-D-glucosyl](n+1) + UDP + H(+) [RHEA:19929]
